Glycerophospholipid metabolism in Lentilactobacillus kisonensis DSM 19906 = JCM 15041
Subsystem of Lactobacillus kisonensis DSM 19906 = JCM 15041 (Tjmoutinho/Lactobacillus), a genome-scale metabolic model of Lentilactobacillus kisonensis DSM 19906 = JCM 15041. It holds 9 reactions and 12 genes.
The model file names no subsystems; reactions are grouped by the subsystem or pathway that their identifiers have in BiGG, VMH, KEGG or MetaCyc, so a group may be only a fragment of its pathway.

1. sn-Glycero-3-phosphocholine glycerophosphohydrolase (rxn00758_c), EC 3.1.4.2, 3.1.4.46
   H2O + Glycerophosphocholine → H+ + Glycerol-3-phosphate + Choline  (cytosol)
   Genes: 1423766_._3_._peg_._260 or 1423766_._3_._peg_._261 or 1423766_._3_._peg_._689 or 1423766_._3_._peg_._776 or 1423766_._3_._peg_._805

2. sn-Glycerol-3-phosphate:NADP+ 2-oxidoreductase (rxn00612_c), EC 1.1.1.94
   NADP + Glycerol-3-phosphate ⇌ NADPH + H+ + Glycerone-phosphate  (cytosol)
   Genes: 1423766_._3_._peg_._2793 or 1423766_._3_._peg_._2793

3. sn-Glycerol-3-phosphate:NAD+ 2-oxidoreductase (rxn00611_c), EC 1.1.1.8, 1.1.1.94
   NAD + Glycerol-3-phosphate ⇌ NADH + H+ + Glycerone-phosphate  (cytosol)
   Genes: 1423766_._3_._peg_._2793 or 1423766_._3_._peg_._2793

4. Acyl-CoA:glycerone-phosphate O-acyltransferase (rxn05919_c), EC 2.3.1.42
   Glycerone-phosphate + Acyl-CoA ⇌ CoA + Acylglycerone phosphate  (cytosol)
   Genes: 1423766_._3_._peg_._1009

5. sn-Glycero-3-phosphoethanolamine glycerophosphohydrolase (rxn01073_c), EC 3.1.4.2, 3.1.4.46
   H2O + Glycerophosphoethanolamine ⇌ H+ + Glycerol-3-phosphate + Aminoethanol  (cytosol)
   Genes: 1423766_._3_._peg_._260 or 1423766_._3_._peg_._261 or 1423766_._3_._peg_._689 or 1423766_._3_._peg_._776 or 1423766_._3_._peg_._805

6. CTP:sn-glycerol-3-phosphate cytidylyltransferase (rxn00621_c), EC 2.7.7.39
   CTP + Glycerol-3-phosphate ⇌ PPi + CDPglycerol  (cytosol)
   Genes: 1423766_._3_._peg_._2896

7. ethanolamine ammonia-lyase (acetaldehyde-forming) (rxn00539_c), EC 4.3.1.7
   Aminoethanol ⇌ NH3 + Acetaldehyde  (cytosol)
   Genes: 1423766_._3_._peg_._3083

8. ATP:choline phosphotransferase (rxn00751_c), EC 2.7.1.32
   ATP + Choline ⇌ ADP + H+ + Phosphocholine  (cytosol)
   Genes: 1423766_._3_._peg_._117 or 1423766_._3_._peg_._118

9. CTP:ethanolamine-phosphate cytidylyltransferase (rxn01479_c), EC 2.7.7.14
   CTP + Phosphoethanolamine ⇌ PPi + CDPethanolamine  (cytosol)
   Genes: 1423766_._3_._peg_._306

Genes: 1423766_._3_._peg_._3083, 1423766_._3_._peg_._2793, 1423766_._3_._peg_._260, 1423766_._3_._peg_._261, 1423766_._3_._peg_._689, 1423766_._3_._peg_._776, 1423766_._3_._peg_._805, 1423766_._3_._peg_._306, 1423766_._3_._peg_._117, 1423766_._3_._peg_._118, 1423766_._3_._peg_._1009, 1423766_._3_._peg_._2896